CTP biosynthesis via de novo pathway in Caldovatus sediminis

Class: Pyrimidine metabolism. Proteins placed by automatic annotation (unreviewed entries).

Sub-pathway: UDP from UMP (UMPK route)
Step 1 of 1: UMP kinase (EC 2.7.4.22). Genes: pyrH (GCM10010964_08510, A0A8J2Z8H9)
  UMP + ATP = UDP + ADP [RHEA:24400]

Sub-pathway: CTP from UDP
Step 2 of 2: CTP synthase (glutamine hydrolyzing) (EC 6.3.4.2). Genes: pyrG (GCM10010964_27400, A0A8J2ZCW4)
  UTP + L-glutamine + ATP + H2O = CTP + L-glutamate + ADP + phosphate + 2 H(+) [RHEA:26426]
  L-glutamine + H2O = L-glutamate + NH4(+) [RHEA:15889]
  UTP + NH4(+) + ATP = CTP + ADP + phosphate + 2 H(+) [RHEA:16597]
